MapMan bin: Cell division > endoreduplication > somatic DNA topoisomerase VI complex
Species: Zea mays
Database: MapMan bin assignment (MapMan store resource 537)
Identifier: 13.9.1
Parent bin: Cell division > endoreduplication
Child terms with annotated genes: Cell division > endoreduplication > somatic DNA topoisomerase VI complex > subunit TOP6A (1); Cell division > endoreduplication > somatic DNA topoisomerase VI complex > subunit TOP6B (1)

Cell division > endoreduplication > somatic DNA topoisomerase VI complex > subunit TOP6A (1):
LOC100273699

Cell division > endoreduplication > somatic DNA topoisomerase VI complex > subunit TOP6B (1):
LOC103632502
